Translation factors in Hydrogenimonas

Genome GCA_003945285.1 (Campylobacterota); 12 of 21 orthologous groups present.

- SUI1, Translation initiation factor 1 (eIF-1/SUI1) (COG0023): NNO_1146 (BBG65849.1, 118 aa)
- TufA, Translation elongation factor EF-Tu, a GTPase (COG0050): NNO_1990 (BBG66693.1, 301 aa)
- Pth, Peptidyl-tRNA hydrolase (COG0193; EC 3.1.1.29): NNO_1784 (BBG66487.1, 167 aa)
  an N-acyl-L-alpha-aminoacyl-tRNA + H2O = an N-acyl-L-amino acid + a tRNA + H(+)
- PrfA, Protein chain release factor RF1 (COG0216): NNO_2108 (BBG66811.1, 356 aa)
- Efp, Translation elongation factor P (EF-P)/translation initiation factor 5A (eIF-5A) (COG0231): NNO_1427 (BBG66130.1, 189 aa)
- Tsf, Translation elongation factor EF-Ts (COG0264): NNO_0251 (BBG64953.1, 306 aa)
- InfC, Translation initiation factor IF-3 (COG0290): NNO_2103 (BBG66806.1, 169 aa)
- InfA, Translation initiation factor IF-1 (COG0361): NNO_2020 (BBG66723.1, 72 aa)
- FusA, Translation elongation factor EF-G, a GTPase (COG0480): NNO_1977 (BBG66680.1, 691 aa)
- InfB, Translation initiation factor IF-2, a GTPase (COG0532): NNO_1741 (BBG66444.1, 901 aa)
- GCD2, Translation initiation factor 2B subunit, eIF-2B alpha/beta/delta family (COG1184): NNO_0938 (BBG65641.1, 263 aa)
- PrfB, Protein chain release factor PrfB (COG1186): NNO_1936 (BBG66639.1, 370 aa)
Not found in this genome: SUI2 (COG1093), eRF1 (COG1503), GCD7 (COG1601), TIF6 (COG1976), EFB1 (COG2092), SelB (COG3276), PrfC (COG4108), TEF1 (COG5256), GCD11 (COG5257)
